Cationic antimicrobial peptide (CAMP) resistance - Shewanella benthica
KEGG pathway sbk01503
Organism: Shewanella benthica (Prokaryotes > Bacteria > other Gammaproteobacteria > Shewanella)
Projected from a reference pathway through KEGG orthologs, so not all of it need apply to this organism.
Class: Human Diseases > Drug resistance: antimicrobial

## Interactions and regulation (reference wiring, genes placed by orthology)
* C18G peptide activates SHEWBE_2276 [phoQ]/SHEWBE_1871 [phoQ].
* SHEWBE_2276 [phoQ]/SHEWBE_1871 [phoQ] activates phoP.
* dppA binds sapB.
* SHEWBE_0831 [cpxA] activates cpxR.
* cpxR induces expression of SHEWBE_1149 [amiABC], ycfS, SHEWBE_0130 [dsbA] and cyp/SHEWBE_1510 [PPIA].
* sapD binds sapB.
* sapF binds sapC.
* acrA group (acrA, SHEWBE_2771 [acrA], SHEWBE_2924 [acrA], SHEWBE_1795 [acrA]) binds bepE group (bepE, acrB, bepG, SHEWBE_2923 [acrB]).
* The complex of acrA group + bepE group binds tolC.
* lpxA activates KDO2-lipid A.

## Genes
* SHEWBE_2276: Sensor protein PhoQ [K07637; EC 2.7.13.3]
* SHEWBE_1871: Sensor histidine kinase [K07637; EC 2.7.13.3]
* phoP (SHEWBE_2277): Transcriptional regulatory protein PhoP [K07660]
* phoP (SHEWBE_1872): DNA-binding response regulator in two-component regulatory system with PhoQ [K07660]
* SHEWBE_2623: Phosphoethanolamine transferase [K03760; EC 2.7.8.43]
* dppA (SHEWBE_2130): dipeptide transporter; periplasmic-binding component of ABC superfamily [K19226]
* sapB (SHEWBE_2129): antimicrobial peptide transporter subunit; permease component of ABC superfamily transporter [K19227]
* sapC (SHEWBE_2128): antimicrobial peptide transporter subunit; permease component of ABC superfamily transporter [K19228]
* sapD (SHEWBE_2127): antimicrobial peptide transporter subunit; ATP-binding component of ABC superfamily transporter [K19229]
* sapF (SHEWBE_2125): antimicrobial peptide transporter subunit; ATP-binding component of ABC superfamily transporter [K19230]
* SHEWBE_0831: Sensor protein CpxA [K07640; EC 2.7.13.3]
* cpxR (SHEWBE_2803): Transcriptional regulatory protein CpxR [K07662]
* cpxR (SHEWBE_0832): DNA-binding response regulator in two-component regulatory system with CpxA [K07662]
* SHEWBE_1149: N-acetylmuramoyl-L-alanine amidase [K01448; EC 3.5.1.28]
* ycfS (SHEWBE_1576): putative L,D-transpeptidase YcfS [K19236]
* SHEWBE_0130: Thiol:disulfide interchange protein [K03673; EC 1.8.4.15]
* cyp (SHEWBE_3987): Peptidyl-prolyl cis-trans isomerase cyp18 [K03767; EC 5.2.1.8]
* SHEWBE_1510: Peptidyl-prolyl cis-trans isomerase [K03767; EC 5.2.1.8]
* SHEWBE_2771: putative acriflavine resistance protein E [K03585]
* SHEWBE_2924: HlyD family secretion protein [K03585]
* acrA (SHEWBE_0721): multidrug efflux system [K03585]
* SHEWBE_1795: Efflux transporter, MFP subunit, AcrA/E family protein [K03585]
* bepE (SHEWBE_2770): Efflux pump membrane transporter BepE [K18138]
* SHEWBE_2923: AcrB/AcrD/AcrF family protein [K18138]
* acrB (SHEWBE_0722): multidrug efflux system protein,AcrB/AcrD/AcrF family protein [K18138]
* bepG (SHEWBE_1796): Efflux pump membrane transporter BepG [K18138]
* tolC (SHEWBE_1127): transport channel [K12340]
* lpxA (SHEWBE_1941): UDP-N-acetylglucosamine acetyltransferase [K00677; EC 2.3.1.129]
